Heme biosynthesis in Candidatus Babela massiliensis 673862

Genome GCF_000513475.1 (Other_Bacteria); 1 of 14 orthologous groups present.

- GlnS, Glutamyl-tRNA synthetase (COG0008; EC 6.1.1.17): BABL1_RS01405 (WP_023791422.1, 483 aa), BABL1_RS01660 (WP_023791548.1, 472 aa)
Not found in this genome: HemA (COG0373), HemL (COG0001), HemB (COG0113), HemC (COG0181), HemD (COG1587), HemE (COG0407), HemF (COG0408), HemN (COG0635), FldA (COG0716), HemY (COG1232), HemJ (COG1981), HemH (COG0276), CysG2 (COG1648)
